Pathway: beta-Alanine metabolism - Bacteroides cellulosilyticus
KEGG pathway bcel00410
Organism: Bacteroides cellulosilyticus (Prokaryotes > Bacteria > Bacteroidota > Bacteroides)
Derived from the reference map by orthology, which does not show that the pathway is active here.
Class: Metabolism > Metabolism of other amino acids

[Reactions]
* beta-Alanine => Pantothenate. ATP + (R)-Pantoate + beta-Alanine <=> AMP + Diphosphate + Pantothenate (R02473, EC 6.3.2.1). Catalysed by pantoate--beta-alanine ligase: panC (BcellWH2_04248).
* L-Aspartate => beta-Alanine. L-Aspartate <=> beta-Alanine + CO2 (R00489, EC 4.1.1.11, 4.1.1.15). Catalysed by aspartate 1-decarboxylase: panD (BcellWH2_04249); glutamate decarboxylase: gadB (BcellWH2_05132).
